One subsystem of EMBL GEMs Ferrimonas balearica DSM 9799, a genome-scale metabolic model of Ferrimonas balearica DSM 9799: 107 reactions and 42 genes.
The model file names no subsystems; reactions are grouped by the subsystem or pathway that their identifiers have in BiGG, VMH, KEGG or MetaCyc, so a group may be only a fragment of its pathway.

1. 3-oxoacyl-[acyl-carrier-protein] reductase (n-C4:0), EC 1.1.1.100
   Acetoacetyl-ACP + H+ + NADPH <=> (3R)-3-Hydroxyacyl-[acyl-carrier protein] + NADP+  (cytosol)
   Genes: fabG [WP_013344907_1] or phbB [WP_013347029_1]

2. 3-hydroxyacyl-[acyl-carrier-protein] dehydratase (n-C4:0), EC 4.2.1.58
   (3R)-3-Hydroxyacyl-[acyl-carrier protein] => But-2-enoyl-[acyl-carrier protein] + H2O  (cytosol)
   Genes: fabZ [WP_013344478_1] or WP_085949582.1

3. Enoyl-[acyl-carrier-protein] reductase (NADH) (n-C4:0), EC 2.3.1.-
   But-2-enoyl-[acyl-carrier protein] + H+ + NADH => Butyryl-ACP (n-C4:0ACP) + NAD+  (cytosol)
   Genes: FBAL_RS07905 [WP_013345066_1]

4. 3-oxoacyl-[acyl-carrier-protein] synthase (n-C6:0), EC 2.3.1.86
   Butyryl-ACP (n-C4:0ACP) + H+ + Malonyl-[acyl-carrier protein] => 3-Oxohexanoyl-[acyl-carrier protein] + Acyl carrier protein + CO2  (cytosol)
   Genes: fabF [WP_013344909_1] or FBAL_RS12280 [WP_013345912_1] or fabB [WP_013346123_1]

5. 3-oxoacyl-[acyl-carrier-protein] reductase (n-C6:0), EC 2.3.1.86
   3-Oxohexanoyl-[acyl-carrier protein] + H+ + NADPH <=> (R)-3-Hydroxyhexanoyl-[acyl-carrier protein] + NADP+  (cytosol)
   Genes: fabG [WP_013344907_1] or phbB [WP_013347029_1]

6. 3-hydroxyacyl-[acyl-carrier-protein] dehydratase (n-C6:0), EC 4.2.1.59
   (R)-3-Hydroxyhexanoyl-[acyl-carrier protein] => H2O + Trans-Hex-2-enoyl-[acyl-carrier protein]  (cytosol)
   Genes: fabZ [WP_013344478_1] or WP_085949582.1

7. Enoyl-[acyl-carrier-protein] reductase (NADH) (n-C6:0), EC 2.3.1.-
   H+ + NADH + Trans-Hex-2-enoyl-[acyl-carrier protein] => Hexanoyl-ACP (n-C6:0ACP) + NAD+  (cytosol)
   Genes: FBAL_RS07905 [WP_013345066_1]

8. 3-oxoacyl-[acyl-carrier-protein] synthase (n-C8:0), EC 2.3.1.86
   H+ + Hexanoyl-ACP (n-C6:0ACP) + Malonyl-[acyl-carrier protein] => 3-Oxooctanoyl-[acyl-carrier protein] + Acyl carrier protein + CO2  (cytosol)
   Genes: fabF [WP_013344909_1] or FBAL_RS12280 [WP_013345912_1] or fabB [WP_013346123_1]

9. 3-oxoacyl-[acyl-carrier-protein] reductase (n-C8:0), EC 2.3.1.86
   3-Oxooctanoyl-[acyl-carrier protein] + H+ + NADPH <=> (R)-3-Hydroxyoctanoyl-[acyl-carrier protein] + NADP+  (cytosol)
   Genes: fabG [WP_013344907_1] or phbB [WP_013347029_1]

10. 3-hydroxyacyl-[acyl-carrier-protein] dehydratase (n-C8:0), EC 4.2.1.59
   (R)-3-Hydroxyoctanoyl-[acyl-carrier protein] => H2O + Trans-Oct-2-enoyl-[acyl-carrier protein]  (cytosol)
   Genes: fabZ [WP_013344478_1] or WP_085949582.1

11. Enoyl-[acyl-carrier-protein] reductase (NADH) (n-C8:0), EC 2.3.1.-
   H+ + NADH + Trans-Oct-2-enoyl-[acyl-carrier protein] => NAD+ + Octanoyl-ACP (n-C8:0ACP)  (cytosol)
   Genes: FBAL_RS07905 [WP_013345066_1]

12. 3-oxoacyl-[acyl-carrier-protein] synthase (n-C10:0), EC 2.3.1.86
   H+ + Malonyl-[acyl-carrier protein] + Octanoyl-ACP (n-C8:0ACP) => 3-Oxodecanoyl-[acyl-carrier protein] + Acyl carrier protein + CO2  (cytosol)
   Genes: fabF [WP_013344909_1] or FBAL_RS12280 [WP_013345912_1] or fabB [WP_013346123_1]

13. 3-oxoacyl-[acyl-carrier-protein] reductase (n-C10:0), EC 2.3.1.86
   3-Oxodecanoyl-[acyl-carrier protein] + H+ + NADPH <=> (R)-3-Hydroxydecanoyl-[acyl-carrier protein] + NADP+  (cytosol)
   Genes: fabG [WP_013344907_1] or phbB [WP_013347029_1]

14. 3-hydroxyacyl-[acyl-carrier-protein] dehydratase (n-C10:0), EC 4.2.1.59
   (R)-3-Hydroxydecanoyl-[acyl-carrier protein] => H2O + Trans-Dec-2-enoyl-[acyl-carrier protein]  (cytosol)
   Genes: fabZ [WP_013344478_1] or WP_085949582.1

15. Enoyl-[acyl-carrier-protein] reductase (NADH) (n-C10:0), EC 2.3.1.-
   H+ + NADH + Trans-Dec-2-enoyl-[acyl-carrier protein] => Decanoyl-ACP (n-C10:0ACP) + NAD+  (cytosol)
   Genes: FBAL_RS07905 [WP_013345066_1]

16. 3-oxoacyl-[acyl-carrier-protein] synthase (n-C12:0), EC 2.3.1.86
   Decanoyl-ACP (n-C10:0ACP) + H+ + Malonyl-[acyl-carrier protein] => 3-Oxododecanoyl-[acyl-carrier protein] + Acyl carrier protein + CO2  (cytosol)
   Genes: fabF [WP_013344909_1] or FBAL_RS12280 [WP_013345912_1] or fabB [WP_013346123_1]

17. 3-oxoacyl-[acyl-carrier-protein] reductase (n-C12:0), EC 2.3.1.86
   3-Oxododecanoyl-[acyl-carrier protein] + H+ + NADPH <=> (R)-3-Hydroxydodecanoyl-[acyl-carrier protein] + NADP+  (cytosol)
   Genes: fabG [WP_013344907_1] or phbB [WP_013347029_1]

18. 3-hydroxyacyl-[acyl-carrier-protein] dehydratase (n-C12:0), EC 4.2.1.59
   (R)-3-Hydroxydodecanoyl-[acyl-carrier protein] => H2O + Trans-Dodec-2-enoyl-[acyl-carrier protein]  (cytosol)
   Genes: fabZ [WP_013344478_1] or WP_085949582.1

19. Enoyl-[acyl-carrier-protein] reductase (NADH) (n-C12:0), EC 2.3.1.-
   H+ + NADH + Trans-Dodec-2-enoyl-[acyl-carrier protein] => Dodecanoyl-ACP (n-C12:0ACP) + NAD+  (cytosol)
   Genes: FBAL_RS07905 [WP_013345066_1]

20. 3-oxoacyl-[acyl-carrier-protein] synthase (n-C14:0), EC 2.3.1.86
   Dodecanoyl-ACP (n-C12:0ACP) + H+ + Malonyl-[acyl-carrier protein] => 3-Oxotetradecanoyl-[acyl-carrier protein] + Acyl carrier protein + CO2  (cytosol)
   Genes: fabF [WP_013344909_1] or FBAL_RS12280 [WP_013345912_1] or fabB [WP_013346123_1]

21. 3-oxoacyl-[acyl-carrier-protein] reductase (n-C14:0), EC 2.3.1.86
   3-Oxotetradecanoyl-[acyl-carrier protein] + H+ + NADPH <=> (R)-3-Hydroxytetradecanoyl-[acyl-carrier protein] + NADP+  (cytosol)
   Genes: fabG [WP_013344907_1] or phbB [WP_013347029_1]

22. 3-hydroxyacyl-[acyl-carrier-protein] dehydratase (n-C14:0), EC 4.2.1.59
   (R)-3-Hydroxytetradecanoyl-[acyl-carrier protein] => H2O + Trans-Tetradec-2-enoyl-[acyl-carrier protein]  (cytosol)
   Genes: fabZ [WP_013344478_1] or WP_085949582.1

23. Enoyl-[acyl-carrier-protein] reductase (NADH) (n-C14:0), EC 2.3.1.-
   H+ + NADH + Trans-Tetradec-2-enoyl-[acyl-carrier protein] => Myristoyl-ACP (n-C14:0ACP) + NAD+  (cytosol)
   Genes: FBAL_RS07905 [WP_013345066_1]

24. 3-oxoacyl-[acyl-carrier-protein] synthase (n-C16:0), EC 2.3.1.86
   H+ + Malonyl-[acyl-carrier protein] + Myristoyl-ACP (n-C14:0ACP) => 3-Oxohexadecanoyl-[acyl-carrier protein] + Acyl carrier protein + CO2  (cytosol)
   Genes: fabF [WP_013344909_1] or FBAL_RS12280 [WP_013345912_1] or fabB [WP_013346123_1]

25. 3-oxoacyl-[acyl-carrier-protein] reductase (n-C16:0), EC 2.3.1.86
   3-Oxohexadecanoyl-[acyl-carrier protein] + H+ + NADPH <=> R-3-hydroxypalmitoyl-[acyl-carrier protein] + NADP+  (cytosol)
   Genes: fabG [WP_013344907_1] or phbB [WP_013347029_1]

26. 3-hydroxyacyl-[acyl-carrier-protein] dehydratase (n-C16:0), EC 4.2.1.59
   R-3-hydroxypalmitoyl-[acyl-carrier protein] => H2O + Trans-Hexadec-2-enoyl-[acyl-carrier protein]  (cytosol)
   Genes: fabZ [WP_013344478_1] or WP_085949582.1

27. Enoyl-[acyl-carrier-protein] reductase (NADH) (n-C16:0), EC 1.3.1.9
   H+ + NADH + Trans-Hexadec-2-enoyl-[acyl-carrier protein] => NAD+ + Palmitoyl-ACP (n-C16:0ACP)  (cytosol)
   Genes: FBAL_RS07905 [WP_013345066_1]

28. 3-oxoacyl-[acyl-carrier-protein] synthase (n-C18:0), EC 2.3.1.41
   H+ + Malonyl-[acyl-carrier protein] + Palmitoyl-ACP (n-C16:0ACP) => 3-Oxooctadecanoyl-[acyl-carrier protein] + Acyl carrier protein + CO2  (cytosol)
   Genes: fabF [WP_013344909_1] or FBAL_RS12280 [WP_013345912_1] or fabB [WP_013346123_1]

29. 3-oxoacyl-[acyl-carrier-protein] reductase (n-C18:0), EC 1.1.1.100
   3-Oxooctadecanoyl-[acyl-carrier protein] + H+ + NADPH <=> (R)-3-Hydroxyoctadecanoyl-[acyl-carrier protein] + NADP+  (cytosol)
   Genes: fabG [WP_013344907_1] or phbB [WP_013347029_1]

30. 3-hydroxyacyl-[acyl-carrier-protein] dehydratase (n-C18:0), EC 4.2.1.61
   (R)-3-Hydroxyoctadecanoyl-[acyl-carrier protein] => H2O + Trans-octadec-2-enoyl-[acyl-carrier protein]  (cytosol)
   Genes: fabZ [WP_013344478_1] or WP_085949582.1

31. Enoyl-[acyl-carrier-protein] reductase (NADH) (n-C18:0), EC 1.3.1.9
   H+ + NADH + Trans-octadec-2-enoyl-[acyl-carrier protein] => NAD+ + Octadecanoyl-ACP (n-C18:0ACP)  (cytosol)
   Genes: FBAL_RS07905 [WP_013345066_1]

32. Acyl-[acyl-carrier-protein] synthetase  (n-C16:1)
   Acyl carrier protein + ATP + Hexadecenoate (n-C16:1) => AMP + Cis-hexadec-9-enoyl-[acyl-carrier protein] (n-C16:1) + Diphosphate  (cytosol)

33. 3-oxoacyl-[acyl-carrier-protein] synthase (n-C18:1), EC 2.3.1.179
   H+ + Cis-hexadec-9-enoyl-[acyl-carrier protein] (n-C16:1) + Malonyl-[acyl-carrier protein] => 3-oxo-cis-vacc-11-enoyl-[acyl-carrier protein] + Acyl carrier protein + CO2  (cytosol)
   Genes: fabF [WP_013344909_1] or FBAL_RS12280 [WP_013345912_1] or fabB [WP_013346123_1]

34. 3-oxoacyl-[acyl-carrier-protein] reductase (n-C18:1), EC 1.1.1.100
   3-oxo-cis-vacc-11-enoyl-[acyl-carrier protein] + H+ + NADPH => (R)-3-hydroxy-cis-vacc-11-enoyl-[acyl-carrier protein] + NADP+  (cytosol)
   Genes: fabG [WP_013344907_1] or phbB [WP_013347029_1]

35. 3-hydroxyacyl-[acyl-carrier-protein] dehydratase (n-C18:1), EC 4.2.1.61
   (R)-3-hydroxy-cis-vacc-11-enoyl-[acyl-carrier protein] => H2O + Trans-3-cis-11-vacceoyl-[acyl-carrier protein]  (cytosol)
   Genes: fabZ [WP_013344478_1] or WP_085949582.1

36. Enoyl-[acyl-carrier-protein] reductase (NADH) (n-C18:1), EC 1.3.1.9
   H+ + NADH + Trans-3-cis-11-vacceoyl-[acyl-carrier protein] => NAD+ + Cis-octadec-11-enoyl-[acyl-carrier protein] (n-C18:1)  (cytosol)
   Genes: FBAL_RS07905 [WP_013345066_1]

37. Acyl-[acyl-carrier-protein] synthetase  (n-C18:1)
   Acyl carrier protein + ATP + Octadecenoate (n-C18:1) => AMP + Cis-octadec-11-enoyl-[acyl-carrier protein] (n-C18:1) + Diphosphate  (cytosol)

38. Acyl-[acyl-carrier-protein] synthetase  (n-C12:0), EC 6.2.1.
   Acyl carrier protein + ATP + Dodecanoate (n-C12:0) => AMP + Dodecanoyl-ACP (n-C12:0ACP) + Diphosphate  (cytosol)

39. Fatty-acyl-ACP hydrolase, EC 3.1.2.21
   Dodecanoyl-ACP (n-C12:0ACP) + H2O => Acyl carrier protein + Dodecanoate (n-C12:0) + H+  (cytosol)
   Genes: FBAL_RS14255 [WP_013346288_1]

40. Acyl-[acyl-carrier-protein] synthetase  (n-C10:0), EC 6.2.1.20
   Acyl carrier protein + ATP + Decanoate (n-C10:0) => AMP + Decanoyl-ACP (n-C10:0ACP) + Diphosphate  (cytosol)

41. Fatty-acyl-ACP hydrolase, EC 3.1.2.21
   Decanoyl-ACP (n-C10:0ACP) + H2O => Acyl carrier protein + Decanoate (n-C10:0) + H+  (cytosol)
   Genes: FBAL_RS14255 [WP_013346288_1]

42. Acyl-[acyl-carrier-protein] synthetase  (n-C8:0), EC 6.2.1.
   Acyl carrier protein + ATP + Octanoate (n-C8:0) => AMP + Octanoyl-ACP (n-C8:0ACP) + Diphosphate  (cytosol)

43. Fatty-acyl-ACP hydrolase, EC 3.1.2.21
   H2O + Octanoyl-ACP (n-C8:0ACP) => Acyl carrier protein + H+ + Octanoate (n-C8:0)  (cytosol)
   Genes: FBAL_RS14255 [WP_013346288_1]

44. Fatty-acyl-ACP hydrolase, EC 3.1.2.14
   H2O + Cis-hexadec-9-enoyl-[acyl-carrier protein] (n-C16:1) => Acyl carrier protein + H+ + Hexadecenoate (n-C16:1)  (cytosol)
   Genes: FBAL_RS14255 [WP_013346288_1]

45. Fatty-acyl-ACP hydrolase, EC 3.1.2.14
   H2O + Palmitoyl-ACP (n-C16:0ACP) => Acyl carrier protein + H+ + Hexadecanoate (n-C16:0)  (cytosol)
   Genes: FBAL_RS14255 [WP_013346288_1]

46. Fatty-acyl-ACP hydrolase, EC 3.1.2.14
   H2O + Myristoyl-ACP (n-C14:0ACP) => Acyl carrier protein + H+ + Tetradecanoate (n-C14:0)  (cytosol)
   Genes: FBAL_RS14255 [WP_013346288_1]

47. Trans-2-decenoyl-ACP isomerase
   Trans-Dec-2-enoyl-[acyl-carrier protein] <=> Cis-dec-3-enoyl-[acyl-carrier protein] (n-C10:1)  (cytosol)
   Genes: WP_085949582.1

48. 3-oxoacyl-[acyl-carrier-protein] synthase (n-C12:1), EC 2.3.1.41
   Cis-dec-3-enoyl-[acyl-carrier protein] (n-C10:1) + H+ + Malonyl-[acyl-carrier protein] => 3-oxo-cis-dodec-5-enoyl-[acyl-carrier protein] + Acyl carrier protein + CO2  (cytosol)
   Genes: FBAL_RS12280 [WP_013345912_1] or fabB [WP_013346123_1]

49. 3-oxoacyl-[acyl-carrier-protein] reductase (n-C12:1), EC 1.1.1.100
   3-oxo-cis-dodec-5-enoyl-[acyl-carrier protein] + H+ + NADPH => (R)-3-hydroxy-cis-dodec-5-enoyl-[acyl-carrier protein] + NADP+  (cytosol)
   Genes: fabG [WP_013344907_1] or phbB [WP_013347029_1]

50. 3-hydroxyacyl-[acyl-carrier-protein] dehydratase (n-C12:1), EC 4.2.1.61
   (R)-3-hydroxy-cis-dodec-5-enoyl-[acyl-carrier protein] => H2O + Trans-3-cis-5-dodecenoyl-[acyl-carrier protein]  (cytosol)
   Genes: fabZ [WP_013344478_1] or WP_085949582.1

51. Enoyl-[acyl-carrier-protein] reductase (NADH) (n-C12:1), EC 1.3.1.9
   H+ + NADH + Trans-3-cis-5-dodecenoyl-[acyl-carrier protein] => Cis-dodec-5-enoyl-[acyl-carrier protein] (n-C12:1) + NAD+  (cytosol)
   Genes: FBAL_RS07905 [WP_013345066_1]

52. 3-oxoacyl-[acyl-carrier-protein] synthase (n-C14:1), EC 2.3.1.41
   Cis-dodec-5-enoyl-[acyl-carrier protein] (n-C12:1) + H+ + Malonyl-[acyl-carrier protein] => 3-oxo-cis-myristol-7-eoyl-[acyl-carrier protein] + Acyl carrier protein + CO2  (cytosol)
   Genes: FBAL_RS12280 [WP_013345912_1] or fabB [WP_013346123_1]

53. 3-oxoacyl-[acyl-carrier-protein] reductase (n-C14:1), EC 1.1.1.100
   3-oxo-cis-myristol-7-eoyl-[acyl-carrier protein] + H+ + NADPH => (R)-3-hydroxy-cis-myristol-7-eoyl-[acyl-carrier protein] + NADP+  (cytosol)
   Genes: fabG [WP_013344907_1] or phbB [WP_013347029_1]

54. 3-hydroxyacyl-[acyl-carrier-protein] dehydratase (n-C14:1), EC 4.2.1.61
   (R)-3-hydroxy-cis-myristol-7-eoyl-[acyl-carrier protein] => H2O + Trans-3-cis-7-myristoleoyl-[acyl-carrier protein]  (cytosol)
   Genes: fabZ [WP_013344478_1] or WP_085949582.1

55. Enoyl-[acyl-carrier-protein] reductase (NADH) (n-C14:1), EC 1.3.1.9
   H+ + NADH + Trans-3-cis-7-myristoleoyl-[acyl-carrier protein] => NAD+ + Cis-tetradec-7-enoyl-[acyl-carrier protein] (n-C14:1)  (cytosol)
   Genes: FBAL_RS07905 [WP_013345066_1]

56. 3-oxoacyl-[acyl-carrier-protein] synthase (n-C16:1), EC 2.3.1.41
   H+ + Malonyl-[acyl-carrier protein] + Cis-tetradec-7-enoyl-[acyl-carrier protein] (n-C14:1) => 3-oxo-cis-palm-9-eoyl-[acyl-carrier protein] + Acyl carrier protein + CO2  (cytosol)
   Genes: FBAL_RS12280 [WP_013345912_1] or fabB [WP_013346123_1]

57. 3-oxoacyl-[acyl-carrier-protein] reductase (n-C16:1), EC 1.1.1.100
   3-oxo-cis-palm-9-eoyl-[acyl-carrier protein] + H+ + NADPH => (R)-3-hydroxy-cis-palm-9-eoyl-[acyl-carrier protein] + NADP+  (cytosol)
   Genes: fabG [WP_013344907_1] or phbB [WP_013347029_1]

58. 3-hydroxyacyl-[acyl-carrier-protein] dehydratase (n-C16:1), EC 4.2.1.61
   (R)-3-hydroxy-cis-palm-9-eoyl-[acyl-carrier protein] => H2O + Trans-3-cis-9-palmitoleoyl-[acyl-carrier protein]  (cytosol)
   Genes: fabZ [WP_013344478_1] or WP_085949582.1

59. Enoyl-[acyl-carrier-protein] reductase (NADH) (n-C16:1), EC 1.3.1.9
   H+ + NADH + Trans-3-cis-9-palmitoleoyl-[acyl-carrier protein] => Cis-hexadec-9-enoyl-[acyl-carrier protein] (n-C16:1) + NAD+  (cytosol)
   Genes: FBAL_RS07905 [WP_013345066_1]

60. Fatty-acyl-ACP hydrolase, EC 3.1.2.14
   H2O + Cis-tetradec-7-enoyl-[acyl-carrier protein] (n-C14:1) => Acyl carrier protein + H+ + Tetradecenoate (n-C14:1)  (cytosol)
   Genes: FBAL_RS14255 [WP_013346288_1]

61. D-alanine-D-alanine ligase (reversible), EC 6.3.2.4
   2 D-Alanine + ATP <=> ADP + D-Alanyl-D-alanine + H+ + Phosphate  (cytosol)
   Genes: FBAL_RS01840 [WP_013343868_1]

62. UDP-N-acetylmuramoyl-L-alanyl-D-glutamyl-meso-2,6-diaminopimeloyl-D-alanyl-D-alanine synthetase, EC 6.3.2.10
   D-Alanyl-D-alanine + ATP + UDP-N-acetylmuramoyl-L-alanyl-D-gamma-glutamyl-meso-2,6-diaminopimelate => ADP + H+ + Phosphate + UDP-N-acetylmuramoyl-L-alanyl-D-glutamyl-meso-2,6-diaminopimeloyl-D-alanyl-D-alanine  (cytosol)
   Genes: FBAL_RS01810 [WP_013343862_1]

63. Phospho-N-acetylmuramoyl-pentapeptide-transferase (meso-2,6-diaminopimelate), EC 2.7.8.13
   Undecaprenyl phosphate + UDP-N-acetylmuramoyl-L-alanyl-D-glutamyl-meso-2,6-diaminopimeloyl-D-alanyl-D-alanine => Undecaprenyl-diphospho-N-acetylmuramoyl-L-alanyl-D-glutamyl-meso-2,6-diaminopimeloyl-D-alanyl-D-alanine + UMP  (cytosol)
   Genes: mraY [WP_013343863_1]

64. UDP-N-acetylglucosamine-N-acetylmuramyl-(pentapeptide)pyrophosphoryl-undecaprenol N-acetylglucosamine transferase, EC 2.4.1.227
   UDP-N-acetyl-D-glucosamine + Undecaprenyl-diphospho-N-acetylmuramoyl-L-alanyl-D-glutamyl-meso-2,6-diaminopimeloyl-D-alanyl-D-alanine => H+ + Undecaprenyl-diphospho-N-acetylmuramoyl-(N-acetylglucosamine)-L-ala-D-glu-meso-2,6-diaminopimeloyl-D-ala-D-ala + UDP  (cytosol)
   Genes: murG [WP_013343866_1]

65. Ethanolamine ammonia-lyase, EC 4.3.1.7
   Ethanolamine => Acetaldehyde + Ammonium  (cytosol)

66. Fatty-acid-CoA ligase (decanoate transport via vectoral Co-A coupling)
   ATP [cytosol] + CoA [cytosol] + Decanoate (n-C10:0) [periplasm] + H+ [periplasm] => AMP [cytosol] + Decanoyl-CoA (n-C10:0CoA) [cytosol] + H+ [cytosol] + Diphosphate [cytosol]
   Genes: FBAL_RS06860 [WP_013344857_1] or fadD [WP_013345232_1]

67. Fatty-acid-CoA thioesterase (decanoate), EC 3.1.2.2
   Decanoyl-CoA (n-C10:0CoA) + H2O => CoA + Decanoate (n-C10:0) + H+  (cytosol)
   Genes: tesB [WP_013344516_1]

68. Fatty-acid-CoA ligase (dodecanoate transport via vectoral Co-A coupling)
   ATP [cytosol] + CoA [cytosol] + Dodecanoate (n-C12:0) [periplasm] + H+ [periplasm] => AMP [cytosol] + Dodecanoyl-CoA (n-C12:0CoA) [cytosol] + H+ [cytosol] + Diphosphate [cytosol]
   Genes: FBAL_RS06860 [WP_013344857_1] or fadD [WP_013345232_1]

69. Fatty-acid-CoA thioesterase (dodecanoate), EC 3.1.2.2
   Dodecanoyl-CoA (n-C12:0CoA) + H2O => CoA + Dodecanoate (n-C12:0) + H+  (cytosol)
   Genes: tesB [WP_013344516_1]

70. Fatty-acid-CoA ligase (tetradecanoate transport via vectoral Co-A coupling)
   ATP [cytosol] + CoA [cytosol] + H+ [periplasm] + Tetradecanoate (n-C14:0) [periplasm] => AMP [cytosol] + H+ [cytosol] + Diphosphate [cytosol] + Tetradecanoyl-CoA (n-C14:0CoA) [cytosol]
   Genes: FBAL_RS06860 [WP_013344857_1] or fadD [WP_013345232_1]

71. Fatty-acid-CoA thioesterase (tetradecanoate), EC 3.1.2.2
   H2O + Tetradecanoyl-CoA (n-C14:0CoA) => CoA + H+ + Tetradecanoate (n-C14:0)  (cytosol)
   Genes: tesB [WP_013344516_1] or yciA [WP_013346442_1]

72. Fatty-acid-CoA ligase (tetradecenoate transport via vectoral Co-A coupling)
   ATP [cytosol] + CoA [cytosol] + H+ [periplasm] + Tetradecenoate (n-C14:1) [periplasm] => AMP [cytosol] + H+ [cytosol] + Diphosphate [cytosol] + Tetradecenoyl-CoA (n-C14:1CoA) [cytosol]
   Genes: fadD [WP_013345232_1]

73. Fatty-acid-CoA thioesterase (tetradecenoate)
   H2O + Tetradecenoyl-CoA (n-C14:1CoA) => CoA + H+ + Tetradecenoate (n-C14:1)  (cytosol)
   Genes: tesB [WP_013344516_1]

74. Fatty-acid-CoA ligase (hexadecanoate transport via vectoral Co-A coupling)
   ATP [cytosol] + CoA [cytosol] + H+ [periplasm] + Hexadecanoate (n-C16:0) [periplasm] => AMP [cytosol] + H+ [cytosol] + Palmitoyl-CoA (n-C16:0CoA) [cytosol] + Diphosphate [cytosol]
   Genes: FBAL_RS06860 [WP_013344857_1] or fadD [WP_013345232_1]

75. Fatty-acid-CoA thioesterase (hexadecanoate), EC 3.1.2.22
   H2O + Palmitoyl-CoA (n-C16:0CoA) => CoA + H+ + Hexadecanoate (n-C16:0)  (cytosol)
   Genes: tesB [WP_013344516_1] or yciA [WP_013346442_1]

76. Fatty-acid-CoA ligase (hexadecenoate transport via vectoral Co-A coupling)
   ATP [cytosol] + CoA [cytosol] + H+ [periplasm] + Hexadecenoate (n-C16:1) [periplasm] => AMP [cytosol] + H+ [cytosol] + Hexadecenoyl-CoA (n-C16:1CoA) [cytosol] + Diphosphate [cytosol]
   Genes: fadD [WP_013345232_1]

77. Fatty-acid-CoA thioesterase (hexadecenoate)
   H2O + Hexadecenoyl-CoA (n-C16:1CoA) => CoA + H+ + Hexadecenoate (n-C16:1)  (cytosol)
   Genes: tesB [WP_013344516_1] or yciA [WP_013346442_1]

78. Fatty-acid-CoA ligase (octadecanoate transport via vectoral Co-A coupling)
   ATP [cytosol] + CoA [cytosol] + H+ [periplasm] + Octadecanoate (n-C18:0) [periplasm] => AMP [cytosol] + H+ [cytosol] + Diphosphate [cytosol] + Stearoyl-CoA (n-C18:0CoA) [cytosol]
   Genes: fadD [WP_013345232_1]

79. Fatty-acid-CoA thioesterase (octadecanoate), EC 3.1.2.2
   H2O + Stearoyl-CoA (n-C18:0CoA) => CoA + H+ + Octadecanoate (n-C18:0)  (cytosol)
   Genes: tesB [WP_013344516_1]

80. Fatty-acid-CoA ligase (octadecenoate transport via vectoral Co-A coupling)
   ATP [cytosol] + CoA [cytosol] + H+ [periplasm] + Octadecenoate (n-C18:1) [periplasm] => AMP [cytosol] + H+ [cytosol] + Octadecenoyl-CoA (n-C18:1CoA) [cytosol] + Diphosphate [cytosol]
   Genes: fadD [WP_013345232_1]

81. Fatty-acid-CoA thioesterase (octadecenoate)
   H2O + Octadecenoyl-CoA (n-C18:1CoA) => CoA + H+ + Octadecenoate (n-C18:1)  (cytosol)
   Genes: tesB [WP_013344516_1]

82. Fatty-acid-CoA ligase (hexanoate transport via vectoral Co-A coupling)
   ATP [cytosol] + CoA [cytosol] + H+ [periplasm] + Hexanoate (n-C6:0) [periplasm] => AMP [cytosol] + H+ [cytosol] + Hexanoyl-CoA (n-C6:0CoA) [cytosol] + Diphosphate [cytosol]
   Genes: FBAL_RS06860 [WP_013344857_1] or fadD [WP_013345232_1]

83. Fatty-acid-CoA thioesterase (hexanoate)
   H2O + Hexanoyl-CoA (n-C6:0CoA) => CoA + H+ + Hexanoate (n-C6:0)  (cytosol)
   Genes: tesB [WP_013344516_1]

84. Fatty-acid-CoA ligase (octanoate transport via vectoral Co-A coupling)
   ATP [cytosol] + CoA [cytosol] + H+ [periplasm] + Octanoate (n-C8:0) [periplasm] => AMP [cytosol] + H+ [cytosol] + Octanoyl-CoA (n-C8:0CoA) [cytosol] + Diphosphate [cytosol]
   Genes: FBAL_RS06860 [WP_013344857_1] or fadD [WP_013345232_1]

85. Fatty-acid-CoA thioesterase (octanoate)
   H2O + Octanoyl-CoA (n-C8:0CoA) => CoA + H+ + Octanoate (n-C8:0)  (cytosol)
   Genes: tesB [WP_013344516_1]

86. Glucosamine-1-phosphate N-acetyltransferase, EC 2.3.1.157
   Acetyl-CoA + D-Glucosamine 1-phosphate => N-Acetyl-D-glucosamine 1-phosphate + CoA + H+  (cytosol)
   Genes: murU [WP_013346861_1] or glmU [WP_013347281_1] or WP_083771255.1

87. UDP-N-acetylglucosamine diphosphorylase, EC 2.7.7.23
   N-Acetyl-D-glucosamine 1-phosphate + H+ + UTP => Diphosphate + UDP-N-acetyl-D-glucosamine  (cytosol)
   Genes: murU [WP_013346861_1] or glmU [WP_013347281_1] or WP_083771255.1

88. UDP-N-acetylglucosamine 1-carboxyvinyltransferase, EC 2.5.1.7
   Phosphoenolpyruvate + UDP-N-acetyl-D-glucosamine => Phosphate + UDP-N-acetyl-3-O-(1-carboxyvinyl)-D-glucosamine  (cytosol)
   Genes: murA [WP_013346933_1]

89. UDP-N-acetylenolpyruvoylglucosamine reductase, EC 1.3.1.98
   H+ + NADPH + UDP-N-acetyl-3-O-(1-carboxyvinyl)-D-glucosamine => NADP+ + UDP-N-acetylmuramate  (cytosol)
   Genes: murB [WP_013343761_1]

90. UDP-N-acetylmuramoyl-L-alanine synthetase, EC 6.3.2.8
   L-Alanine + ATP + UDP-N-acetylmuramate => ADP + H+ + Phosphate + UDP-N-acetylmuramoyl-L-alanine  (cytosol)
   Genes: murC [WP_013343867_1]

91. UDP-N-acetylmuramoyl-L-alanyl-D-glutamate synthetase, EC 6.3.2.9
   ATP + D-Glutamate + UDP-N-acetylmuramoyl-L-alanine => ADP + H+ + Phosphate + UDP-N-acetylmuramoyl-L-alanyl-D-glutamate  (cytosol)
   Genes: murD [WP_013343864_1]

92. UDP-N-acetylmuramoyl-L-alanyl-D-glutamyl-meso-2,6-diaminopimelate synthetase, EC 6.3.2.13
   Meso-2,6-Diaminoheptanedioate + ATP + UDP-N-acetylmuramoyl-L-alanyl-D-glutamate => ADP + H+ + Phosphate + UDP-N-acetylmuramoyl-L-alanyl-D-gamma-glutamyl-meso-2,6-diaminopimelate  (cytosol)
   Genes: murE [WP_013343861_1]

93. Glucose-1-phosphate thymidylyltransferase, EC 2.7.7.24
   DTTP + D-Glucose 1-phosphate + H+ => DTDPglucose + Diphosphate  (cytosol)
   Genes: FBAL_RS02350 [WP_013343971_1] or rfbA [WP_013344593_1]

94. DTDPglucose 4,6-dehydratase, EC 4.2.1.46
   DTDPglucose => DTDP-4-dehydro-6-deoxy-D-glucose + H2O  (cytosol)
   Genes: FBAL_RS02345 [WP_013343970_1] or rfbB [WP_013344596_1]

95. DTDP-4-dehydrorhamnose 3,5-epimerase, EC 5.1.3.13
   DTDP-4-dehydro-6-deoxy-D-glucose => DTDP-4-dehydro-6-deoxy-L-mannose  (cytosol)
   Genes: rfbC [WP_013344594_1]

96. DTDP-4-dehydrorhamnose reductase, EC 1.1.1.133
   DTDP-4-dehydro-6-deoxy-L-mannose + H+ + NADPH => DTDP-L-rhamnose + NADP+  (cytosol)
   Genes: rfbD [WP_013344595_1]

97. UTP-glucose-1-phosphate uridylyltransferase (irreversible), EC 2.7.7.9
   D-Glucose 1-phosphate + H+ + UTP => Diphosphate + UDPglucose  (cytosol)
   Genes: galU [WP_013344601_1]

98. UDPglucose 6-dehydrogenase, EC 1.1.1.22
   H2O + 2 NAD+ + UDPglucose => 3 H+ + 2 NADH + UDP-D-glucuronate  (cytosol)
   Genes: FBAL_RS00770 [WP_013343667_1] or FBAL_RS05590 [WP_013344602_1]

99. Glutamine-fructose-6-phosphate transaminase, EC 2.6.1.16
   D-Fructose 6-phosphate + L-Glutamine => D-Glucosamine 6-phosphate + L-Glutamate  (cytosol)
   Genes: WP_013346428.1 or glmS [WP_013347279_1]

100. Phosphoglucosamine mutase, EC 5.4.2.10
   D-Glucosamine 1-phosphate <=> D-Glucosamine 6-phosphate  (cytosol)
   Genes: glmM [WP_013344627_1]

101. Glutamate racemase, EC 5.1.1.3
   D-Glutamate <=> L-Glutamate  (cytosol)
   Genes: murI [WP_013343760_1]

102. Myo-inositol 1-phosphatase, EC 3.1.3.25
   H2O + 1D-myo-Inositol 1-phosphate => Myo-Inositol + Phosphate  (cytosol)
   Genes: suhB [WP_013346271_1]

103. Phospholipase A (phosphatidylglycerol)
   H2O + 0.02 Phosphatidylglycerol (Ecoli) => H+ + 0.36 Hexadecanoate (n-C16:0) + 0.07 Hexadecenoate (n-C16:1) + 0.5 Octadecenoate (n-C18:1) + 0.02 Tetradecanoate (n-C14:0) + 0.05 Tetradecenoate (n-C14:1) + 0.02 Acyl-glycerophosphoglycerol (E.coli)  (cytosol)
   Genes: FBAL_RS12545 [WP_013345968_1]

104. Lysophospholipase L (acyl-glycerophosphoglycerol)
   H2O + 0.02 Acyl-glycerophosphoglycerol (E.coli) => Glycerophosphoglycerol + H+ + 0.36 Hexadecanoate (n-C16:0) + 0.07 Hexadecenoate (n-C16:1) + 0.5 Octadecenoate (n-C18:1) + 0.02 Tetradecanoate (n-C14:0) + 0.05 Tetradecenoate (n-C14:1)  (cytosol)
   Genes: FBAL_RS19120 [WP_013347248_1]

105. Phosphlipase A (phosphatidylethanolamine)
   H2O + 0.02 Phosphatidylethanolamine (ecoli) => H+ + 0.36 Hexadecanoate (n-C16:0) + 0.07 Hexadecenoate (n-C16:1) + 0.5 Octadecenoate (n-C18:1) + 0.02 Tetradecanoate (n-C14:0) + 0.05 Tetradecenoate (n-C14:1) + 0.02 Acyl-glycerophosphoethanolamine (E.coli)  (cytosol)
   Genes: FBAL_RS12545 [WP_013345968_1]

106. Lysophospholipase L (acyl-glycerophosphoethanolamine)
   H2O + 0.02 Acyl-glycerophosphoethanolamine (E.coli) => Sn-Glycero-3-phosphoethanolamine + H+ + 0.36 Hexadecanoate (n-C16:0) + 0.07 Hexadecenoate (n-C16:1) + 0.5 Octadecenoate (n-C18:1) + 0.02 Tetradecanoate (n-C14:0) + 0.05 Tetradecenoate (n-C14:1)  (cytosol)
   Genes: FBAL_RS19120 [WP_013347248_1]

107. Undecaprenyl-diphosphatase
   H2O + Undecaprenyl diphosphate => H+ + Phosphate + Undecaprenyl phosphate  (cytosol)
   Genes: FBAL_RS16710 [WP_013346769_1]

Subsystem: Cell Envelope Biosynthesis